Arginine and proline metabolism - Pseudorhodobacter turbinis
KEGG pathway pseb00330
Organism: Pseudorhodobacter turbinis (Prokaryotes > Bacteria > Alphaproteobacteria > Pseudorhodobacter)
Genes are placed on KEGG's reference pathway by orthology. The organism may not use every step.
Class: Metabolism > Amino acid metabolism

## Proline biosynthesis, glutamate => proline (module M00015, complete in this genome)
1. L-Glutamate => L-Glutamyl 5-phosphate. ATP + L-Glutamate <=> ADP + L-Glutamyl 5-phosphate (R00239, EC 2.7.2.11). Catalysed by glutamate 5-kinase: EOK75_03910, proB (EOK75_18965).
2. L-Glutamyl 5-phosphate => L-Glutamate 5-semialdehyde. L-Glutamate 5-semialdehyde + Orthophosphate + NADP+ <=> L-Glutamyl 5-phosphate + NADPH + H+ (R03313, EC 1.2.1.41). Catalysed by glutamate-5-semialdehyde dehydrogenase: EOK75_03885, EOK75_18955.
3. L-Glutamate 5-semialdehyde <=> (S)-1-Pyrroline-5-carboxylate. L-Glutamate 5-semialdehyde <=> (S)-1-Pyrroline-5-carboxylate + H2O (R03314). Non-enzymatic.
4. (S)-1-Pyrroline-5-carboxylate <=> L-Proline. L-Proline + NADP+ <=> (S)-1-Pyrroline-5-carboxylate + NADPH + H+ (R01251, EC 1.5.1.2). Catalysed by pyrroline-5-carboxylate reductase: EOK75_15530, proC (EOK75_18960).

## Polyamine biosynthesis, arginine => ornithine => putrescine (module M00134, complete in this genome)
1. L-Arginine => L-Ornithine. L-Arginine + H2O <=> L-Ornithine + Urea (R00551, EC 3.5.3.1). Catalysed by arginase: rocF (EOK75_13895).
2. L-Ornithine => Putrescine. L-Ornithine <=> Putrescine + CO2 (R00670, EC 4.1.1.17). Catalysed by ornithine decarboxylase: EOK75_14145.

## Proline degradation, proline => glutamate (module M00970, complete in this genome)
1. L-Proline => (S)-1-Pyrroline-5-carboxylate. L-Proline + Quinone <=> (S)-1-Pyrroline-5-carboxylate + Hydroquinone (R01253, EC 1.5.5.2). Catalysed by RHH-type transcriptional regulator, proline utilization regulon repressor / proline dehydrogenase / delta 1-pyrroline-5-carboxylate dehydrogenase: putA (EOK75_19190).
2. (S)-1-Pyrroline-5-carboxylate <=> L-Glutamate 5-semialdehyde. L-Glutamate 5-semialdehyde <=> (S)-1-Pyrroline-5-carboxylate + H2O (R03314). Non-enzymatic.
3. L-Glutamate 5-semialdehyde => L-Glutamate. L-Glutamate 5-semialdehyde + NADP+ + H2O <=> L-Glutamate + NADPH + H+ (R13148, EC 1.2.1.88). Catalysed by RHH-type transcriptional regulator, proline utilization regulon repressor / proline dehydrogenase / delta 1-pyrroline-5-carboxylate dehydrogenase: putA.

## Further reactions
  Agmatine => Putrescine. Agmatine + H2O <=> Putrescine + Urea (R01157, EC 3.5.3.11). Catalysed by agmatinase: speB (EOK75_12855).
  N4-Acetylaminobutanal => 4-Acetamidobutanoate. N4-Acetylaminobutanal + NAD+ + H2O <=> 4-Acetamidobutanoate + NADH + H+ (R05050, EC 1.2.1.3). Catalysed by aldehyde dehydrogenase (NAD+): EOK75_07575, EOK75_09805, EOK75_16240, EOK75_00370, EOK75_18685.
  gamma-L-Glutamylputrescine => gamma-Glutamyl-gamma-aminobutyraldehyde. gamma-L-Glutamylputrescine + H2O + Oxygen <=> gamma-Glutamyl-gamma-aminobutyraldehyde + Ammonia + Hydrogen peroxide (R07415, EC 1.4.3.-). Catalysed by gamma-glutamylputrescine oxidase: EOK75_12510.
  (S)-1-Pyrroline-5-carboxylate <=> L-Proline. L-Proline + NAD+ <=> (S)-1-Pyrroline-5-carboxylate + NADH + H+ (R01248, EC 1.5.1.2). Catalysed by pyrroline-5-carboxylate reductase: EOK75_15530, proC.
  Octopine => L-Arginine. Octopine + H2O + Acceptor <=> L-Arginine + Pyruvate + Reduced acceptor (R12707). Catalysed by octopine oxidase subunit A: EOK75_01935; octopine oxidase subunit B: EOK75_01945.
  4-Aminobutyraldehyde => 4-Aminobutanoate. 4-Aminobutyraldehyde + NADP+ + H2O <=> 4-Aminobutanoate + NADPH + H+ (R01986, EC 1.2.1.3). Catalysed by aldehyde dehydrogenase (NAD+): EOK75_07575, EOK75_09805, EOK75_16240, EOK75_00370, EOK75_18685.
  4-Aminobutyraldehyde => 4-Aminobutanoate. 4-Aminobutyraldehyde + NAD+ + H2O <=> 4-Aminobutanoate + NADH + H+ (R02549, EC 1.2.1.3). Catalysed by aldehyde dehydrogenase (NAD+): EOK75_07575, EOK75_09805, EOK75_16240, EOK75_00370, EOK75_18685.
  Putrescine => 4-Aminobutyraldehyde. Putrescine + Pyruvate <=> 4-Aminobutyraldehyde + L-Alanine (R08714, EC 2.6.1.113). Catalysed by putrescine---pyruvate transaminase: EOK75_15545.
  Carboxyspermidine => Spermidine. Carboxyspermidine <=> Spermidine + CO2 (R09081, EC 4.1.1.96). Catalysed by carboxynorspermidine decarboxylase: EOK75_07955.
  Creatinine => N-Methylhydantoin. Creatinine + H2O <=> N-Methylhydantoin + Ammonia (R02922, EC 3.5.4.21). Catalysed by cytosine/creatinine deaminase: EOK75_12765.
  N-Methylhydantoin <=> N-Carbamoylsarcosine. ATP + N-Methylhydantoin + 2 H2O <=> ADP + Orthophosphate + N-Carbamoylsarcosine (R03187, EC 3.5.2.14). Catalysed by N-methylhydantoinase A: EOK75_12315, EOK75_09035; N-methylhydantoinase B: EOK75_12320, EOK75_09040.
  L-Glutamate 5-semialdehyde => L-Glutamate. L-Glutamate 5-semialdehyde + NAD+ + H2O <=> L-Glutamate + NADH + H+ (R00245, EC 1.2.1.88). Catalysed by RHH-type transcriptional regulator, proline utilization regulon repressor / proline dehydrogenase / delta 1-pyrroline-5-carboxylate dehydrogenase: putA.
  (S)-1-Pyrroline-5-carboxylate => L-Glutamate. (S)-1-Pyrroline-5-carboxylate + NAD+ + 2 H2O <=> L-Glutamate + NADH + H+ (R00707, EC 1.2.1.88). Catalysed by RHH-type transcriptional regulator, proline utilization regulon repressor / proline dehydrogenase / delta 1-pyrroline-5-carboxylate dehydrogenase: putA.
  L-1-Pyrroline-3-hydroxy-5-carboxylate => Hydroxyproline. Hydroxyproline + NAD+ <=> L-1-Pyrroline-3-hydroxy-5-carboxylate + NADH + H+ (R03291, EC 1.5.1.2). Catalysed by pyrroline-5-carboxylate reductase: EOK75_15530, proC.
  L-1-Pyrroline-3-hydroxy-5-carboxylate => Hydroxyproline. Hydroxyproline + NADP+ <=> L-1-Pyrroline-3-hydroxy-5-carboxylate + NADPH + H+ (R03293, EC 1.5.1.2). Catalysed by pyrroline-5-carboxylate reductase: EOK75_15530, proC.
  L-4-Hydroxyglutamate semialdehyde => L-erythro-4-Hydroxyglutamate. L-erythro-4-Hydroxyglutamate + NADH + H+ <=> L-4-Hydroxyglutamate semialdehyde + NAD+ + H2O (R05051, EC 1.2.1.88). Catalysed by RHH-type transcriptional regulator, proline utilization regulon repressor / proline dehydrogenase / delta 1-pyrroline-5-carboxylate dehydrogenase: putA.
  L-erythro-4-Hydroxyglutamate => (4R)-4-Hydroxy-2-oxoglutarate. L-erythro-4-Hydroxyglutamate + 2-Oxoglutarate <=> (4R)-4-Hydroxy-2-oxoglutarate + L-Glutamate (R05052, EC 2.6.1.1). Catalysed by aspartate aminotransferase: EOK75_12325, EOK75_09045, EOK75_19735; aspartate aminotransferase: EOK75_11500.
  L-erythro-4-Hydroxyglutamate => (4R)-4-Hydroxy-2-oxoglutarate. D-Aspartate + (4R)-4-Hydroxy-2-oxoglutarate <=> Oxaloacetate + L-erythro-4-Hydroxyglutamate (R05053, EC 2.6.1.21). Catalysed by D-alanine transaminase: EOK75_09015.
  L-1-Pyrroline-3-hydroxy-5-carboxylate => L-erythro-4-Hydroxyglutamate. L-1-Pyrroline-3-hydroxy-5-carboxylate + NAD+ + 2 H2O <=> L-erythro-4-Hydroxyglutamate + NADH + H+ (R04444, EC 1.2.1.88). Catalysed by RHH-type transcriptional regulator, proline utilization regulon repressor / proline dehydrogenase / delta 1-pyrroline-5-carboxylate dehydrogenase: putA.
  L-1-Pyrroline-3-hydroxy-5-carboxylate => L-erythro-4-Hydroxyglutamate. L-1-Pyrroline-3-hydroxy-5-carboxylate + NADP+ + 2 H2O <=> L-erythro-4-Hydroxyglutamate + NADPH + H+ (R04445, EC 1.2.1.88). Catalysed by RHH-type transcriptional regulator, proline utilization regulon repressor / proline dehydrogenase / delta 1-pyrroline-5-carboxylate dehydrogenase: putA.
  L-Ornithine <=> L-Proline. L-Ornithine <=> L-Proline + Ammonia (R00671, EC 4.3.1.12). Catalysed by ornithine cyclodeaminase: EOK75_13900.
  Peptide => L-Proline. Peptide + H2O <=> L-Proline + Peptide (R00135, EC 3.4.11.5). Catalysed by proline iminopeptidase: pip (EOK75_05615).
  trans-3-Hydroxy-L-proline => 1-Pyrroline-2-carboxylate. trans-3-Hydroxy-L-proline <=> 1-Pyrroline-2-carboxylate + H2O (R04374, EC 4.2.1.77). Catalysed by trans-L-3-hydroxyproline dehydratase: EOK75_17435.
  Carboxynorspermidine => Norspermidine. Carboxynorspermidine <=> Norspermidine + CO2 (R09082, EC 4.1.1.96). Catalysed by carboxynorspermidine decarboxylase: EOK75_07955.
  cis-3-Hydroxy-L-proline => 1-Pyrroline-2-carboxylate. cis-3-Hydroxy-L-proline <=> 1-Pyrroline-2-carboxylate + H2O (R11625, EC 4.2.1.171). Catalysed by cis-L-3-hydroxyproline dehydratase: EOK75_17430.

## Modules complete in this genome
  Polyamine biosynthesis, arginine => ornithine => putrescine (M00134)
  Proline biosynthesis, glutamate => proline (M00015)
  Proline degradation, proline => glutamate (M00970)
